Organism: Mus musculus (translated from human by orthology)

Regulation collected from pathway and interaction resources:
Ar (Androgen receptor) regulates transcription of [this gene product] [HTRIdb; PMID 20610535]
Runx1 induces transcription of [this gene product] [Pavlidis2021; PMID 26735887]

Target: Rspo3
Identifier: Q2TJ95
Protein name: R-spondin-3